Peinf101Scf03145g00008 targets (part 2 of 3)
Petunia inflata, PlantRegMap

Method: promoter scan with the factor's binding motif, no further support

Genes with the motif in their promoter, continued:
Peinf101Scf01003g01009, Peinf101Scf00084g04003, Peinf101Scf01064g01021, Peinf101Scf01969g04027, Peinf101Scf02685g01032, Peinf101Scf02234g00030, Peinf101Scf00590g30003, Peinf101Scf01164g09020, Peinf101Scf03469g00017, Peinf101Scf01775g02026, Peinf101Scf00756g01017, Peinf101Scf01348g01023, Peinf101Scf00445g27015, Peinf101Scf03864g00002, Peinf101Scf00252g04011, Peinf101Scf01110g04004, Peinf101Scf00816g01008, Peinf101Scf01919g00008, Peinf101Scf00058g03005, Peinf101Scf00185g06026, Peinf101Scf00672g10013, Peinf101Scf08155g00017, Peinf101Scf01142g03025, Peinf101Scf00482g03025, Peinf101Scf00015g12021,
Peinf101Scf00013g14015, Peinf101Scf02446g00022, Peinf101Scf05154g00001, Peinf101Scf02920g01026, Peinf101Scf01234g02020, Peinf101Scf00452g03018, Peinf101Scf06086g00026, Peinf101Scf01154g03026, Peinf101Scf00789t06001, Peinf101Scf00614g13023, Peinf101Scf00358g04021, Peinf101Scf02087g00008, Peinf101Scf00872g08022, Peinf101Scf00539g05009, Peinf101Scf01123g04006, Peinf101Scf03097g00035, Peinf101Scf00039g11008, Peinf101Scf00408g05023, Peinf101Scf03018g00008, Peinf101Scf00625g16001, Peinf101Scf00060g04011, Peinf101Scf00421g28015, Peinf101Scf00055g02007, Peinf101Scf00450g04008, Peinf101Scf00372g05018,
Peinf101Scf00631g01018, Peinf101Scf00255t06015, Peinf101Scf01820g02018, Peinf101Scf05020g00014, Peinf101Scf00634g07008, Peinf101Scf00073g06018, Peinf101Scf00599g02001, Peinf101Scf02115g00032, Peinf101Scf00264g07016, Peinf101Scf01271g10020, Peinf101Scf16391g00006, Peinf101Scf01556g04018, Peinf101Scf00170g05019, Peinf101Ctg13696993g00003, Peinf101Scf00255t06032, Peinf101Scf00437g15024, Peinf101Scf01470g03002, Peinf101Scf01204g00041, Peinf101Scf00791g06004, Peinf101Scf00102g30001, Peinf101Scf07337g00004, Peinf101Scf00276g12027, Peinf101Scf01272g00026, Peinf101Scf00974g02019, Peinf101Scf00205g08012,
Peinf101Scf02710g01051, Peinf101Scf00255t06025, Peinf101Scf00197g18011, Peinf101Scf00311g00005, Peinf101Scf00019g09020, Peinf101Scf00671g01015, Peinf101Scf02089g00005, Peinf101Scf03283g00005, Peinf101Scf00614g01013, Peinf101Scf02216g00012, Peinf101Scf01482g13004, Peinf101Scf00073g06016, Peinf101Scf00154g01024, Peinf101Scf00911g07012, Peinf101Scf06079g00013, Peinf101Scf01889g10030, Peinf101Scf00713g13018, Peinf101Scf00652g08019, Peinf101Scf00384g09024, Peinf101Scf00146g18041, Peinf101Scf01775g00002, Peinf101Scf00255t06007, Peinf101Scf00832g09005, Peinf101Scf00832g01025, Peinf101Scf01318g02007,
Peinf101Scf00391g09011, Peinf101Scf00197g15008, Peinf101Scf02201g00004, Peinf101Scf01136g00001, Peinf101Scf00235g11017, Peinf101Scf00482g05001, Peinf101Scf01836g03022, Peinf101Scf00793g04003, Peinf101Scf00236g30023, Peinf101Scf00148g02014, Peinf101Scf05184g00014, Peinf101Scf00244g07020, Peinf101Scf00264g04003, Peinf101Scf01278g09057, Peinf101Scf01482g02027, Peinf101Scf00498t04001, Peinf101Scf04585g00017, Peinf101Scf00070g16021, Peinf101Scf03731g00040, Peinf101Scf06369g00004, Peinf101Scf00362g06003, Peinf101Scf00562g03001, Peinf101Scf00039g07002, Peinf101Scf00226g36002, Peinf101Scf03137g00003,
Peinf101Scf00873g00020, Peinf101Scf00152g05001, Peinf101Scf00835g06025, Peinf101Scf01482g04032, Peinf101Scf00771g03005, Peinf101Scf00007g05005, Peinf101Scf03100g00006, Peinf101Scf00152g14023, Peinf101Scf00382g12022, Peinf101Scf01285g02002, Peinf101Scf00706g01007, Peinf101Scf01741g05005, Peinf101Scf00835g11033, Peinf101Scf01033g00010, Peinf101Scf00146g18040, Peinf101Scf00172g03001, Peinf101Scf01985g03006, Peinf101Ctg13770814g00004, Peinf101Scf01844g05030, Peinf101Scf00590g39009, Peinf101Scf00337g00005, Peinf101Scf00650g18019, Peinf101Scf02121g00001, Peinf101Scf00122g01017, Peinf101Scf01347g02015,
Peinf101Scf00661g05039, Peinf101Scf00197g05014, Peinf101Scf01261g01021, Peinf101Scf01317g03029, Peinf101Scf00276g04036, Peinf101Scf04211g00004, Peinf101Scf00094g07015, Peinf101Scf00167g01008, Peinf101Scf00208g02006, Peinf101Scf09928g00005, Peinf101Scf03448g00002, Peinf101Scf00175g13014, Peinf101Scf00743g08001, Peinf101Scf00229g08007, Peinf101Scf01326g04016, Peinf101Scf00911g01021, Peinf101Scf00079g00018, Peinf101Scf01105g13008, Peinf101Scf06158g00002, Peinf101Scf01452g16032, Peinf101Scf00001g08017, Peinf101Scf06565g00012, Peinf101Scf01306g01029, Peinf101Scf01234g10007, Peinf101Scf00255g02002,
Peinf101Scf01348g07008, Peinf101Scf00857g04022, Peinf101Scf00132g15007, Peinf101Scf01271g03042, Peinf101Scf02089g01038, Peinf101Scf00961g11015, Peinf101Scf00815g02001, Peinf101Scf00264g00025, Peinf101Scf03112g00032, Peinf101Scf01553g03021, Peinf101Scf02500g00015, Peinf101Scf00558g10018, Peinf101Scf01284g00002, Peinf101Scf01142g07011, Peinf101Scf00032g00010, Peinf101Scf00554g06024, Peinf101Scf03078g00021, Peinf101Scf00049g01013, Peinf101Scf02382g03038, Peinf101Scf00482g02011, Peinf101Scf00317g03028, Peinf101Scf04624g00002, Peinf101Scf01642g01026, Peinf101Scf00914g07016, Peinf101Scf00457g11020,
Peinf101Scf00416g15008, Peinf101Scf02707g00028, Peinf101Scf08693g00024, Peinf101Scf00111g00035, Peinf101Scf01436g12036, Peinf101Scf01609g02014, Peinf101Scf02695g02025, Peinf101Scf00085t20001, Peinf101Scf00120g14021, Peinf101Scf00073g13020, Peinf101Scf00974g20008, Peinf101Scf00771g07001, Peinf101Scf19638g00005, Peinf101Scf00013g07010, Peinf101Scf20297g00002, Peinf101Scf04403g02009, Peinf101Scf01740g00004, Peinf101Scf00262g00020, Peinf101Scf07160g00010, Peinf101Scf00671g01005, Peinf101Scf00629g07019, Peinf101Scf00706g02018, Peinf101Scf00957g00002, Peinf101Scf00586g11009, Peinf101Scf01786g05025,
Peinf101Scf00172g07004, Peinf101Scf01026g12003, Peinf101Scf03242g00010, Peinf101Scf02312g01041, Peinf101Scf01788g00008, Peinf101Scf00146g07024, Peinf101Scf00236g00016, Peinf101Scf00782g00007, Peinf101Scf01577g02005, Peinf101Scf01368g06029, Peinf101Scf00339g01019, Peinf101Scf00361g04002, Peinf101Scf00068g04016, Peinf101Scf01836g07020, Peinf101Scf04726g00009, Peinf101Scf00041g07008, Peinf101Scf00230t05001, Peinf101Scf04526g00013, Peinf101Scf00809g06019, Peinf101Scf00873g00004, Peinf101Scf02687g00045, Peinf101Scf00594g01001, Peinf101Scf01174g06009, Peinf101Ctg13424862g00001, Peinf101Scf00067g09015,
Peinf101Scf00938g03009, Peinf101Scf05577g00056, Peinf101Scf00478g10012, Peinf101Scf00471g13035, Peinf101Scf01734g05025, Peinf101Scf01380g00021, Peinf101Scf04943g00013, Peinf101Scf02382g02043, Peinf101Scf00792g00015, Peinf101Scf00650g29047, Peinf101Scf00199g04009, Peinf101Scf01209g00013, Peinf101Scf00500g10026, Peinf101Scf02876g00071, Peinf101Scf00416g04019, Peinf101Scf00329g02010, Peinf101Scf00244g07021, Peinf101Scf00397g03004, Peinf101Scf01458g00027, Peinf101Scf01307g10024, Peinf101Scf04072g01027, Peinf101Scf00187g03018, Peinf101Scf00181g08022, Peinf101Scf00428g00006, Peinf101Scf00405g16003,
Peinf101Scf02312g04085, Peinf101Scf01175g04015, Peinf101Scf01077g01018, Peinf101Scf03636g00010, Peinf101Scf00945g00015, Peinf101Scf03039t06001, Peinf101Scf07620g00008, Peinf101Scf01539g05026, Peinf101Scf01032g03039, Peinf101Ctg13502388g00001, Peinf101Scf00461g01024, Peinf101Scf03408g00003, Peinf101Scf00928g06036, Peinf101Scf02418g00004, Peinf101Scf00527g07020, Peinf101Scf04218g01028, Peinf101Scf06979g00009, Peinf101Scf02296g00026, Peinf101Scf02507g00002, Peinf101Scf02876g00048, Peinf101Scf00978g00004, Peinf101Scf00487g17017, Peinf101Scf00445g08022, Peinf101Scf01591g00007, Peinf101Scf00197g10015,
Peinf101Scf00019g04030, Peinf101Scf01738g04010, Peinf101Scf00255t05003, Peinf101Scf00969g04019, Peinf101Scf00575g01036, Peinf101Scf00192g10046, Peinf101Scf01775g07010, Peinf101Scf02180g00005, Peinf101Scf00889g09019, Peinf101Scf11942t00001, Peinf101Scf00650g10055, Peinf101Scf01822g04009, Peinf101Scf00395g00030, Peinf101Scf00714g07010, Peinf101Scf00237g05007, Peinf101Scf02272g00006, Peinf101Scf01180g07004, Peinf101Scf00082g10014, Peinf101Scf00255t06003, Peinf101Scf00554g04002, Peinf101Scf00606g02019, Peinf101Scf00032g23022, Peinf101Scf00437g15025, Peinf101Scf01353g02041, Peinf101Scf00114g00008,
Peinf101Scf00506g18036, Peinf101Scf04749g00003, Peinf101Scf00295g03019, Peinf101Scf00265g03022, Peinf101Scf03187g02003, Peinf101Scf00575g03008, Peinf101Scf00791g08029, Peinf101Scf00766g05014, Peinf101Scf00650g12021, Peinf101Scf00642g00011, Peinf101Scf01202g00006, Peinf101Scf01693g00004, Peinf101Ctg13558208g00001, Peinf101Scf02974g02030, Peinf101Scf02889g00032, Peinf101Scf00047g00009, Peinf101Scf04399g01002, Peinf101Scf00889g22038, Peinf101Scf03265g00017, Peinf101Scf00261g09009, Peinf101Scf00132g10009, Peinf101Scf00590g33007, Peinf101Scf00256g11003, Peinf101Scf00373g26010, Peinf101Scf00871g00012,
Peinf101Scf00049g08021, Peinf101Scf00262g06045, Peinf101Scf01633g10035, Peinf101Scf00284g04010, Peinf101Scf02892g00025, Peinf101Scf00395g00018, Peinf101Scf00500g03036, Peinf101Scf01678g01002, Peinf101Scf00889g09017, Peinf101Scf00049t16001, Peinf101Scf00856g01009, Peinf101Scf00276g02008, Peinf101Scf00227g06012, Peinf101Ctg12969823g00001, Peinf101Scf00132g02014, Peinf101Scf00337g06025, Peinf101Scf00144g03023, Peinf101Scf00931g04006, Peinf101Scf02108g00003, Peinf101Scf00456g13007, Peinf101Scf01734g06053, Peinf101Scf01674g01027, Peinf101Scf00258g01007, Peinf101Scf01671g01012, Peinf101Scf00837g06001,
Peinf101Scf01482g00026, Peinf101Scf00809g02019, Peinf101Scf02210g00010, Peinf101Ctg13561274g00002, Peinf101Scf01632g07009, Peinf101Scf00737g00009, Peinf101Scf04017g01074, Peinf101Scf01941g01034, Peinf101Scf00620g01017, Peinf101Scf00443g07015, Peinf101Scf00331g05009, Peinf101Scf01317g02020, Peinf101Scf01009g00008, Peinf101Scf00055g10002, Peinf101Scf01272g04027, Peinf101Scf04556g00009, Peinf101Scf00889g12031, Peinf101Scf01044g03027, Peinf101Scf00567g06035, Peinf101Scf04519g02063, Peinf101Scf00441g08055, Peinf101Scf00710g03034, Peinf101Scf00706g04017, Peinf101Scf02042g00041, Peinf101Scf00251g14003,
Peinf101Scf00056g07013, Peinf101Scf00809g07006, Peinf101Scf00381g01004, Peinf101Scf00508g00003, Peinf101Scf01294g07094, Peinf101Scf00500g18024, Peinf101Scf01119g07014, Peinf101Scf00260g16022, Peinf101Scf00461g05022, Peinf101Scf00789g09008, Peinf101Ctg12272439g00001, Peinf101Scf01670g01020, Peinf101Scf01917g00011, Peinf101Scf00235g11015, Peinf101Scf00575g03020, Peinf101Scf00049g10025, Peinf101Scf00357g06030, Peinf101Scf00236g13021, Peinf101Scf00141g00014, Peinf101Scf00650g24025, Peinf101Scf00403g05017, Peinf101Scf00335g14024, Peinf101Scf00898g04013, Peinf101Scf04380g00008, Peinf101Scf00400g06021,
Peinf101Scf01889g03034, Peinf101Scf02740g00002, Peinf101Scf00554g05018, Peinf101Scf00221g11004, Peinf101Scf00536g05009, Peinf101Scf00650g13033, Peinf101Scf00506g09017, Peinf101Scf00193g04001, Peinf101Scf01416g02025, Peinf101Scf02204g01002, Peinf101Scf01406g00009, Peinf101Scf01063g13015, Peinf101Scf00527g08008, Peinf101Scf01021g07007, Peinf101Scf00951g19010, Peinf101Scf01857g02017, Peinf101Scf01889g01050, Peinf101Scf00049g07035, Peinf101Scf01875g03012, Peinf101Scf00382g19008, Peinf101Scf00823g01018, Peinf101Scf06002g00030, Peinf101Scf00963g00010, Peinf101Scf02092g02032, Peinf101Scf00558g07016,
Peinf101Scf02501g00013, Peinf101Scf00255t06001, Peinf101Scf04736t01002, Peinf101Scf05096t00001, Peinf101Scf00258g09003, Peinf101Scf01509g00007, Peinf101Ctg13457870g00002, Peinf101Scf00255g04003, Peinf101Scf00120g12017, Peinf101Scf05103g00015, Peinf101Scf01080g00021, Peinf101Ctg13563196g00002, Peinf101Scf05251g00002, Peinf101Scf03291g01016, Peinf101Scf03768g00015, Peinf101Scf02523g01004, Peinf101Scf00409g03002, Peinf101Scf00594g11021, Peinf101Scf00146g02003, Peinf101Scf01850g01002, Peinf101Scf00590g00011, Peinf101Scf00753g18019, Peinf101Scf02290g00006, Peinf101Scf00606g04006, Peinf101Scf02757g00028,
Peinf101Scf00679g06006, Peinf101Scf01940g00016, Peinf101Scf01035g03004, Peinf101Scf00358g01002, Peinf101Scf01136g07007, Peinf101Scf07265g00016, Peinf101Scf01198g00019, Peinf101Scf00397g04004, Peinf101Scf00816g03022, Peinf101Scf01218g11012, Peinf101Scf01468g07040, Peinf101Scf01889g16013, Peinf101Scf00193g00011, Peinf101Scf04669g00018, Peinf101Scf00146g09021, Peinf101Scf00318g14016, Peinf101Scf02187g03039, Peinf101Scf01642g02013, Peinf101Scf01533g02007, Peinf101Scf00665g15038, Peinf101Scf00545g01025, Peinf101Scf01142g08036, Peinf101Scf00982g02008, Peinf101Scf06079g00018, Peinf101Scf00820g00022,
Peinf101Scf00668g02011, Peinf101Scf00395g04032, Peinf101Scf02382g09065, Peinf101Scf01427g07026, Peinf101Scf00384g09029, Peinf101Scf00041g09004, Peinf101Scf00310g04012, Peinf101Scf01468g04052, Peinf101Scf00540g05024, Peinf101Scf00101g01007, Peinf101Scf00318g13014, Peinf101Scf01204g00044, Peinf101Scf01271g07044, Peinf101Scf00335g13003, Peinf101Scf00872g01001, Peinf101Scf00554g02012, Peinf101Scf03816g00025, Peinf101Scf04562g00024, Peinf101Scf03221g00008, Peinf101Ctg13540594g00003, Peinf101Scf01468g01018, Peinf101Scf00172g10021, Peinf101Scf00546g01011, Peinf101Scf02757g02034, Peinf101Scf03714g00019,
Peinf101Scf00184g03034, Peinf101Scf00738g00018, Peinf101Scf01348g03021, Peinf101Scf02989g00008, Peinf101Scf00019g19016, Peinf101Scf01580g02006, Peinf101Scf00695g00001, Peinf101Scf00820g01029, Peinf101Scf00421t17001, Peinf101Scf02037g00022, Peinf101Scf09857g00003, Peinf101Scf00358g04024, Peinf101Scf00205g05011, Peinf101Scf00157g05001, Peinf101Scf02030g07012, Peinf101Scf00331g01009, Peinf101Scf09944g00004, Peinf101Scf00249g12010, Peinf101Scf01836g10001, Peinf101Scf01786g09065, Peinf101Scf00873g00022, Peinf101Scf00167g11024, Peinf101Scf01945g00005, Peinf101Scf03622g00013, Peinf101Scf06086g00019,
Peinf101Scf00132g10008, Peinf101Scf00494g01008, Peinf101Scf02762g00008, Peinf101Scf13497g00007, Peinf101Scf00889g01051, Peinf101Scf00064g05001, Peinf101Scf06583g00003, Peinf101Scf01077g06017, Peinf101Scf02191g01075, Peinf101Scf00328g12001, Peinf101Scf00257g00009, Peinf101Scf01154g01011, Peinf101Scf01393g02013, Peinf101Scf00140g06006, Peinf101Scf00766g01014, Peinf101Scf02206g03020, Peinf101Scf02989g00011, Peinf101Scf00889g12034, Peinf101Scf02166g00009, Peinf101Scf00631g07016, Peinf101Scf00569g09012, Peinf101Scf01177g05010, Peinf101Scf01117g10006, Peinf101Scf01166g05016, Peinf101Scf02318g10009,
Peinf101Scf00086g07011, Peinf101Scf00381g01009, Peinf101Scf00019g01031, Peinf101Scf00191g47025, Peinf101Scf01622g00025, Peinf101Scf00677g13018, Peinf101Scf00222g01012, Peinf101Scf00868g02010, Peinf101Scf02091g00006, Peinf101Scf00889g03031, Peinf101Scf00175g11023, Peinf101Scf00218g01007, Peinf101Scf02522g00008, Peinf101Scf02251g03003, Peinf101Scf00041g05026, Peinf101Scf00287g05003, Peinf101Scf00437g06011, Peinf101Scf02368g00009, Peinf101Scf01822g01005, Peinf101Scf01142g10011, Peinf101Scf05332g00015, Peinf101Scf00468g04016, Peinf101Scf00176g06017, Peinf101Scf00762g07017, Peinf101Scf00579g01012,
Peinf101Scf00753g16019, Peinf101Scf00102g14003, Peinf101Scf06002g00031, Peinf101Scf01556g08048, Peinf101Scf00471g01039, Peinf101Scf00939g00006, Peinf101Scf00665g14018, Peinf101Scf00917g00001, Peinf101Scf01294g01005, Peinf101Scf03738g00005, Peinf101Scf00487g02002, Peinf101Scf00962g19006, Peinf101Ctg13424788g00003, Peinf101Scf01964g00028, Peinf101Scf00706g02017, Peinf101Scf00265g03025, Peinf101Scf01556g02022, Peinf101Scf00122g04026, Peinf101Scf03816g00039, Peinf101Scf09657g00002, Peinf101Scf01357g00007, Peinf101Scf00138g04010, Peinf101Scf01707g00004, Peinf101Ctg13627545g00004, Peinf101Scf00590g38012,
Peinf101Scf02296g00020, Peinf101Scf00015g01013, Peinf101Scf00267g21027, Peinf101Scf06079g00001, Peinf101Scf01964g00022, Peinf101Scf00095g11040, Peinf101Scf06396g00018, Peinf101Scf11322g00023, Peinf101Scf03539g00044, Peinf101Scf02360g00021, Peinf101Scf01380g08008, Peinf101Scf00382g16002, Peinf101Scf00606g04017, Peinf101Scf00889g11034, Peinf101Scf09643g00007, Peinf101Scf01602g04028, Peinf101Scf00178g01013, Peinf101Scf00152g03010, Peinf101Scf01278g05026, Peinf101Scf01605g00013, Peinf101Scf00019g02022, Peinf101Scf00791g02004, Peinf101Scf00974g20005, Peinf101Scf00131g02015, Peinf101Scf02062g00046,
Peinf101Scf00445g02021, Peinf101Scf00459g06020, Peinf101Scf00753g07018, Peinf101Scf01645g01011, Peinf101Scf00567g06011, Peinf101Scf01175g05005, Peinf101Scf00091g21008, Peinf101Scf00463g04023, Peinf101Scf00891g00001, Peinf101Scf00983g00004, Peinf101Scf00441g01012, Peinf101Scf07173g00036, Peinf101Scf00821g00018, Peinf101Scf00146g04051, Peinf101Scf00873g00019, Peinf101Scf00889g01028, Peinf101Scf01244g05005, Peinf101Scf00514g15003, Peinf101Scf00160g09009, Peinf101Scf01633g09044, Peinf101Ctg13312770g00001, Peinf101Scf01143g00012, Peinf101Scf01317g08013, Peinf101Scf01349g09003, Peinf101Scf00386g04015,
Peinf101Scf01380g04031, Peinf101Scf00789g06009, Peinf101Scf00468g09010, Peinf101Scf00266g00001, Peinf101Scf01703g01019, Peinf101Scf04294g00007, Peinf101Scf02720g00018, Peinf101Scf00250g01022, Peinf101Scf01853g04006, Peinf101Scf01273g00014, Peinf101Scf00677g05014, Peinf101Scf00302g04003, Peinf101Scf00154g01038, Peinf101Scf00073g14012, Peinf101Scf08737g00006, Peinf101Scf06540g00007, Peinf101Scf01209g00007, Peinf101Scf01464g00023, Peinf101Scf00056g16007, Peinf101Scf01294g02010, Peinf101Scf01252g02023, Peinf101Scf01741g00008, Peinf101Scf00848g05002, Peinf101Scf19550g00006, Peinf101Scf00791g03023,
Peinf101Scf03448g00019, Peinf101Scf00905g00002, Peinf101Scf01294g05035, Peinf101Scf01201g01019, Peinf101Scf02877g00033, Peinf101Scf01200g09021, Peinf101Scf00728g04013, Peinf101Scf01553g04012, Peinf101Scf00580g03015, Peinf101Scf00421g05006, Peinf101Scf01043g01004, Peinf101Scf02824g00003, Peinf101Scf00068g06003, Peinf101Scf00205g06010, Peinf101Scf01306g00002, Peinf101Scf01427g07007, Peinf101Scf01282g01004, Peinf101Scf00962g14022, Peinf101Scf01730g00022, Peinf101Scf02502g00011, Peinf101Scf00923g03009, Peinf101Scf00562g10022, Peinf101Scf00606g00017, Peinf101Scf00723g08017, Peinf101Scf00255t06009,
Peinf101Scf05495g00052, Peinf101Scf00382g10015, Peinf101Scf00480g02001, Peinf101Scf00736g16004, Peinf101Scf00168g32002, Peinf101Scf04194g00006, Peinf101Scf02757g00034, Peinf101Scf03807g00001, Peinf101Scf04669g00021, Peinf101Scf00540g05028, Peinf101Scf01632g02002, Peinf101Scf00044g20021, Peinf101Scf00168t10002, Peinf101Scf01349g01010, Peinf101Scf02323g00009, Peinf101Scf00423g14012, Peinf101Scf00710g03017, Peinf101Scf01482g12019, Peinf101Scf01482g04021, Peinf101Scf00118t01002, Peinf101Scf01241g13002, Peinf101Scf01161g01004, Peinf101Scf01796g01004, Peinf101Scf01317g04064, Peinf101Scf00642g03007,
Peinf101Scf00295g06014, Peinf101Scf02757g02027, Peinf101Scf00197g14005, Peinf101Scf00714g05022, Peinf101Scf00482g01038, Peinf101Scf05774g00015, Peinf101Scf00255t06021, Peinf101Scf00437g15013, Peinf101Scf00736g16008, Peinf101Ctg13642261g00004, Peinf101Scf00835g04008, Peinf101Scf02361g01009, Peinf101Scf03576g00008, Peinf101Scf00221g07018, Peinf101Scf05489g00012, Peinf101Scf00146g17039, Peinf101Scf00261g15003, Peinf101Scf00641g01013, Peinf101Scf00381g11018, Peinf101Scf01418g03021, Peinf101Scf00728g05037, Peinf101Scf00234g01006, Peinf101Scf00317g02022, Peinf101Scf13496g00003, Peinf101Scf00437g03009,
Peinf101Scf00403g07009, Peinf101Scf00716g00003, Peinf101Scf00251g19004, Peinf101Scf02317g00014, Peinf101Scf00232g03001, Peinf101Scf01099g03015, Peinf101Scf00650g18026, Peinf101Scf02184g00001, Peinf101Scf00347g00008, Peinf101Scf05888g00009, Peinf101Scf01468g04055, Peinf101Scf02172g00009, Peinf101Scf01357g00002, Peinf101Scf00019g04031, Peinf101Scf00204g10013, Peinf101Scf00590g27003, Peinf101Scf01969g05004, Peinf101Scf00457g09001, Peinf101Scf00754g03032, Peinf101Scf00255t06018, Peinf101Scf00631g03017, Peinf101Scf00650g21036, Peinf101Scf00359g04016, Peinf101Scf02681g00018, Peinf101Scf00445g01025,
Peinf101Scf00148g05020, Peinf101Scf00395g06044, Peinf101Scf03752t00001, Peinf101Scf00614g07032, Peinf101Scf00506g05012, Peinf101Scf01142g09038, Peinf101Scf01450g00015, Peinf101Scf00515g18003, Peinf101Scf01565g02002, Peinf101Scf00267g06030, Peinf101Scf00833g00016, Peinf101Scf01676g01017, Peinf101Scf01533g01033, Peinf101Scf00265g02011, Peinf101Scf02457g00020, Peinf101Scf01853g02016, Peinf101Scf00661g05050, Peinf101Scf00086g06007, Peinf101Scf00255g07014, Peinf101Scf20162t00001, Peinf101Scf00071g07002, Peinf101Scf00013g04001, Peinf101Scf02259g00016, Peinf101Scf02979g00034, Peinf101Scf00879g07010,
Peinf101Scf00175g15013, Peinf101Scf00041g10009, Peinf101Scf01329g07013, Peinf101Scf00125g07022, Peinf101Scf03307g00025, Peinf101Scf00223g01009, Peinf101Scf01508g02001, Peinf101Scf00652g05005, Peinf101Scf01353g02043, Peinf101Scf00688g11022, Peinf101Scf00067g08008, Peinf101Scf00255t06022, Peinf101Scf00324t05001, Peinf101Scf02008g01026, Peinf101Scf00939g02004, Peinf101Scf00879g08021, Peinf101Scf01271g03007, Peinf101Scf00347g04002, Peinf101Scf01883g00017, Peinf101Scf02382g09059, Peinf101Scf00536g13017, Peinf101Scf00148g00016, Peinf101Scf00172g11024, Peinf101Scf00076g07013, Peinf101Scf00594g21020,
Peinf101Scf04950g00002, Peinf101Scf00059g13006, Peinf101Scf01271g03039, Peinf101Scf00719g02004, Peinf101Scf01482g15032, Peinf101Scf00276g02031, Peinf101Scf00339g04008, Peinf101Scf00736g30022, Peinf101Scf03005g02013, Peinf101Scf00157g04014, Peinf101Scf13164g00004, Peinf101Scf00586g11035, Peinf101Scf03526g00018, Peinf101Scf02196g00023, Peinf101Scf05858g00007, Peinf101Scf00457g27007, Peinf101Scf01755g00033, Peinf101Scf02857g00010, Peinf101Scf00083g00014, Peinf101Scf00408g10016, Peinf101Scf04561g00053, Peinf101Scf01073g01006, Peinf101Scf01533g00014, Peinf101Scf08155g00008, Peinf101Scf00336g21021,
Peinf101Scf00371g00006, Peinf101Scf00554g01004, Peinf101Scf00665g04013, Peinf101Scf00191g43002, Peinf101Scf01553g00012, Peinf101Scf00578g05028, Peinf101Scf09139t00001, Peinf101Scf01416g02002, Peinf101Scf00269g00025, Peinf101Scf00084g00003, Peinf101Scf00146g03027, Peinf101Scf00872t09001, Peinf101Scf00265g01036, Peinf101Scf00056g18025, Peinf101Scf00500g09031, Peinf101Scf00434g07017, Peinf101Scf01581g00014, Peinf101Scf01964g01039, Peinf101Scf01775g00024, Peinf101Scf00123g08012, Peinf101Scf06369g00003, Peinf101Scf05146g00012, Peinf101Scf02008g05004, Peinf101Scf01187g14008, Peinf101Scf00443g03008,
Peinf101Scf00562g01008, Peinf101Scf01738g04012, Peinf101Scf01303g00012, Peinf101Scf01126g02024, Peinf101Scf00670g02006, Peinf101Scf00590g43013, Peinf101Scf00437g02024, Peinf101Scf01301g01017, Peinf101Scf00077g09021, Peinf101Scf01030g06011, Peinf101Scf01833g01012, Peinf101Scf00756g05009, Peinf101Scf01192g08046, Peinf101Scf00256g02002, Peinf101Scf00439g04001, Peinf101Scf01371g00018, Peinf101Scf01689g00019, Peinf101Scf00373g35014, Peinf101Scf01402g05001, Peinf101Scf01279g04001, Peinf101Scf01216g04016, Peinf101Scf00409g00012, Peinf101Scf00434g05007, Peinf101Scf01281g01001, Peinf101Scf02008g04022,
Peinf101Scf00125g02003, Peinf101Scf00879g14025, Peinf101Scf01099g03020, Peinf101Scf00289g05014, Peinf101Scf00041g02008, Peinf101Scf00279g00005, Peinf101Scf00540g07005, Peinf101Scf01272g04042, Peinf101Scf01520g01024, Peinf101Scf00692g18021, Peinf101Scf02823g00031, Peinf101Scf00631g04017, Peinf101Scf00009g05011, Peinf101Scf06024g00001, Peinf101Scf00962g12003, Peinf101Scf00019g10036, Peinf101Scf00151g11012, Peinf101Scf02048g00010, Peinf101Scf01611g02006, Peinf101Scf02029g00028, Peinf101Scf00791g03018, Peinf101Scf00803g00023, Peinf101Scf01336g03002, Peinf101Scf00782g11018, Peinf101Scf00214g01005,
Peinf101Scf06527g00025, Peinf101Scf00664g01019, Peinf101Scf00461g10026, Peinf101Scf00554g01023, Peinf101Scf00791g12013, Peinf101Scf00019g01032, Peinf101Scf01653g00012, Peinf101Scf00298g02011, Peinf101Scf01234g08048, Peinf101Scf00557g00013, Peinf101Scf01724g05019, Peinf101Scf00723g00001, Peinf101Scf04669g00019, Peinf101Scf02717g00002, Peinf101Scf02361g01044, Peinf101Scf03679g04012, Peinf101Scf02160g02002, Peinf101Scf00259g03018, Peinf101Scf00959g02003, Peinf101Scf00545g06015, Peinf101Scf00363g05014, Peinf101Scf00055g13017, Peinf101Scf00171g00015, Peinf101Scf01668g00019, Peinf101Scf05995g00009
